Redox homeostasis > ascorbate-based redox regulation > dehydroascorbate reductase (DHAR)
Musa acuminata, MapMan bin assignment (PLAZA 5.0)

Identifier: 10.5.3
Parent bin: Redox homeostasis > ascorbate-based redox regulation

Genes assigned to this bin (4):
Ma06_g36280, Ma07_g20150, Ma11_g22850, Ma11_g23030
